Phenylalanine metabolism - Cygnus atratus (black swan)
KEGG pathway cata00360
Organism: Cygnus atratus (black swan) (Eukaryotes > Animals > Birds > Anseriformes)
Derived from the reference map by orthology, which does not show that the pathway is active here.
Class: Metabolism > Amino acid metabolism

## Reactions
Phenylpyruvate <=> L-Phenylalanine. L-Phenylalanine + 2-Oxoglutarate <=> Phenylpyruvate + L-Glutamate (R00694, EC 2.6.1.1, 2.6.1.5). Catalysed by tyrosine aminotransferase: TAT (118257816); aspartate aminotransferase, cytoplasmic: GOT1 (118244429); aspartate aminotransferase, mitochondrial: GOT2 (118246583).
Phenylpyruvate => 2-Hydroxyphenylacetate. Phenylpyruvate + Oxygen <=> 2-Hydroxyphenylacetate + CO2 (R01372, EC 1.13.11.27). Catalysed by 4-hydroxyphenylpyruvate dioxygenase: HPD (118257636).
Phenylacetaldehyde <=> Phenylacetic acid. Phenylacetaldehyde + NAD+ + H2O <=> Phenylacetic acid + NADH + H+ (R02536, EC 1.2.1.5). Catalysed by aldehyde dehydrogenase (NAD(P)+): 118244692, 118244693.
Phenylacetaldehyde <=> Phenylacetic acid. Phenylacetaldehyde + NADP+ + H2O <=> Phenylacetic acid + NADPH + H+ (R02537, EC 1.2.1.5). Catalysed by aldehyde dehydrogenase (NAD(P)+): 118244692, 118244693.
Phenylpyruvate <=> 2-Hydroxy-3-phenylpropenoate (R01378, EC 5.3.2.1). Catalysed by phenylpyruvate tautomerase: 118252993, 118252999.
L-Phenylalanine => Phenylpyruvate. L-Phenylalanine + H2O + Oxygen <=> Phenylpyruvate + Ammonia + Hydrogen peroxide (R00689, EC 1.4.3.2). Catalysed by L-amino-acid oxidase: IL4I1 (118260272).
L-Phenylalanine => Phenethylamine. L-Phenylalanine <=> Phenethylamine + CO2 (R00699, EC 4.1.1.28). Catalysed by aromatic-L-amino-acid/L-tryptophan decarboxylase: DDC (118251065).
Phenethylamine <=> Phenylacetaldehyde. Phenethylamine + Oxygen + H2O <=> Phenylacetaldehyde + Ammonia + Hydrogen peroxide (R02613, EC 1.4.3.21, 1.4.3.4). Catalysed by monoamine oxidase: 118245697, MAOB (118245758); primary-amine oxidase: 118259104, 118259142.
L-Phenylalanine => L-Tyrosine. Tetrahydrobiopterin + L-Phenylalanine + Oxygen <=> Dihydrobiopterin + L-Tyrosine + H2O (R01795, EC 1.14.16.1). Catalysed by phenylalanine-4-hydroxylase: PAH (118254210).
